Molybdopterin biosynthesis in Candidatus Cloacimonas acidaminovorans Evry

Genome GCF_000146065.2 (Other_Bacteria); 2 of 12 orthologous groups present.

- MobB, Molybdopterin-guanine dinucleotide biosynthesis adapter protein (COG1763): CLOAM_RS07010 (WP_044279045.1, 249 aa)
- ThiF, Molybdopterin biosynthesis adenylyltransferase (COG0476; EC 2.7.7.80): CLOAM_RS07005 (WP_015425195.1, 205 aa)
  [molybdopterin-synthase sulfur-carrier protein]-C-terminal Gly-Gly + ATP + H(+) = [molybdopterin-synthase sulfur-carrier protein]-C-terminal Gly-Gly-AMP + diphosphate
Not found in this genome: ModA (COG0725), ModB (COG4149), ModC (COG4148), MoaA (COG2896), MoaC (COG0315), MoaE (COG0314), MoaD (COG1977), MobA (COG0746), MoeA (COG0303), MoaB (COG0521)
